Reproductive structure development

Organism: Oryza minuta
Source: Plant Reactome R-OMI-9031669; GO: reproductive structure development (GO:0048608)

Inferred computationally, by protein orthology, from the curated rice pathway; names of forms and residue numbers follow that pathway's proteins.

Parent pathway: Growth and developmental processes
Contains the pathways:
- Reproductive meristem phase change
- Flower development
- Inflorescence development
- Anther and pollen development
- Seed development

Members (sub-pathways included) (463): MiLcomp100336_c0_seq1, MiLcomp100521_c0_seq1, MiLcomp100795_c0_seq1, MiLcomp103413_c0_seq3, MiLcomp103413_c0_seq4, MiLcomp108041_c0_seq1, MiLcomp109550_c0_seq1, MiLcomp113435_c0_seq1, MiLcomp114248_c0_seq1, MiLcomp114545_c0_seq10, MiLcomp114545_c0_seq11, MiLcomp114545_c0_seq12, MiLcomp114545_c0_seq2, MiLcomp114545_c0_seq5, MiLcomp114545_c0_seq8, MiLcomp114696_c0_seq3, MiLcomp114754_c0_seq1, MiLcomp114754_c0_seq2, MiLcomp114754_c0_seq3, MiLcomp114754_c0_seq4, MiLcomp116378_c0_seq1, MiLcomp116383_c0_seq1, MiLcomp121572_c0_seq1, MiLcomp122120_c0_seq1, MiLcomp12275_c0_seq1, MiLcomp12275_c0_seq2, MiLcomp123873_c0_seq2, MiLcomp124026_c0_seq1, MiLcomp124026_c0_seq2, MiLcomp124530_c0_seq1, MiLcomp125797_c0_seq1, MiLcomp126187_c0_seq1, MiLcomp126410_c0_seq1, MiLcomp127144_c0_seq1, MiLcomp127399_c0_seq2, MiLcomp127631_c0_seq1, MiLcomp127631_c0_seq3, MiLcomp127934_c0_seq2, MiLcomp127934_c0_seq7, MiLcomp128362_c0_seq1, MiLcomp128362_c0_seq2, MiLcomp128362_c0_seq3, MiLcomp128362_c0_seq5, MiLcomp128433_c0_seq1, MiLcomp128574_c0_seq1, MiLcomp128610_c0_seq1, MiLcomp128646_c0_seq1, MiLcomp128830_c0_seq10, MiLcomp128830_c0_seq5, MiLcomp128830_c0_seq6, MiLcomp128830_c0_seq7, MiLcomp128830_c0_seq8, MiLcomp128830_c0_seq9, MiLcomp128874_c0_seq1, MiLcomp130184_c0_seq1, MiLcomp130184_c0_seq2, MiLcomp130675_c0_seq1, MiLcomp130712_c0_seq3, MiLcomp131350_c0_seq2, MiLcomp131459_c0_seq1, MiLcomp131486_c0_seq1, MiLcomp131505_c0_seq1, MiLcomp131860_c0_seq1, MiLcomp132394_c0_seq1, MiLcomp132394_c0_seq2, MiLcomp132557_c0_seq1, MiLcomp132557_c0_seq2, MiLcomp133035_c0_seq8, MiLcomp133371_c0_seq1, MiLcomp133371_c0_seq2, MiLcomp133371_c0_seq3, MiLcomp133371_c0_seq4, MiLcomp133636_c0_seq1, MiLcomp133869_c0_seq1, MiLcomp133919_c0_seq1, MiLcomp133919_c0_seq2, MiLcomp134074_c0_seq1, MiLcomp134074_c0_seq2, MiLcomp134088_c1_seq1, MiLcomp134182_c0_seq1, MiLcomp134318_c0_seq1, MiLcomp134572_c0_seq1, MiLcomp134762_c0_seq1, MiLcomp134762_c0_seq2, MiLcomp135041_c0_seq1, MiLcomp135041_c0_seq2, MiLcomp135041_c0_seq3, MiLcomp135068_c0_seq3, MiLcomp135275_c0_seq1, MiLcomp135659_c2_seq1, MiLcomp135659_c2_seq2, MiLcomp135659_c2_seq3, MiLcomp135757_c0_seq1, MiLcomp136049_c0_seq1, MiLcomp136062_c0_seq1, MiLcomp136183_c0_seq1, MiLcomp136257_c0_seq1, MiLcomp136257_c0_seq2, MiLcomp136319_c0_seq1, MiLcomp136319_c0_seq10, MiLcomp136319_c0_seq2, MiLcomp136319_c0_seq3, MiLcomp136319_c0_seq4, MiLcomp136319_c0_seq5, MiLcomp136319_c0_seq6, MiLcomp136319_c0_seq7, MiLcomp136319_c0_seq8, MiLcomp136319_c0_seq9, MiLcomp136640_c0_seq4, MiLcomp136702_c0_seq10, MiLcomp136702_c0_seq4, MiLcomp136702_c0_seq5, MiLcomp136702_c0_seq8, MiLcomp136702_c0_seq9, MiLcomp136702_c1_seq1, MiLcomp136732_c0_seq1, MiLcomp136732_c0_seq2, MiLcomp136732_c0_seq3, MiLcomp136732_c0_seq4, MiLcomp136738_c0_seq5, MiLcomp136776_c2_seq1, MiLcomp136776_c2_seq2, MiLcomp136776_c2_seq3, MiLcomp136795_c0_seq1, MiLcomp136889_c0_seq1, MiLcomp136897_c0_seq1, MiLcomp136897_c0_seq2, MiLcomp136897_c0_seq8, MiLcomp137388_c0_seq1, MiLcomp137571_c0_seq1, MiLcomp137571_c0_seq2, MiLcomp137571_c0_seq3, MiLcomp137571_c0_seq4, MiLcomp137571_c0_seq5, MiLcomp137571_c0_seq6, MiLcomp137571_c0_seq7, MiLcomp137589_c1_seq2, MiLcomp137589_c1_seq3, MiLcomp137589_c1_seq4, MiLcomp137589_c1_seq5, MiLcomp137589_c1_seq6, MiLcomp137672_c0_seq1, MiLcomp137672_c0_seq2, MiLcomp137672_c0_seq3, MiLcomp137814_c0_seq1, MiLcomp137814_c0_seq10, MiLcomp137814_c0_seq11, MiLcomp137814_c0_seq12, MiLcomp137814_c0_seq13, MiLcomp137814_c0_seq14, MiLcomp137814_c0_seq15, MiLcomp137814_c0_seq2, MiLcomp137814_c0_seq3, MiLcomp137814_c0_seq4, MiLcomp137814_c0_seq5, MiLcomp137814_c0_seq6, MiLcomp137814_c0_seq7, MiLcomp137814_c0_seq8, MiLcomp137814_c0_seq9, MiLcomp137874_c0_seq1, MiLcomp137874_c0_seq2, MiLcomp137891_c0_seq10, MiLcomp137891_c0_seq16, MiLcomp137891_c0_seq2, MiLcomp137891_c0_seq3, MiLcomp137891_c0_seq4, MiLcomp137891_c0_seq9, MiLcomp138224_c0_seq1, MiLcomp138224_c0_seq2, MiLcomp138224_c0_seq3, MiLcomp138224_c0_seq4, MiLcomp138236_c0_seq1, MiLcomp138241_c1_seq1, MiLcomp138241_c1_seq10, MiLcomp138241_c1_seq11, MiLcomp138241_c1_seq12, MiLcomp138241_c1_seq13, MiLcomp138241_c1_seq14, MiLcomp138241_c1_seq15, MiLcomp138241_c1_seq16, MiLcomp138241_c1_seq17, MiLcomp138241_c1_seq2, MiLcomp138241_c1_seq20, MiLcomp138241_c1_seq3, MiLcomp138241_c1_seq4, MiLcomp138241_c1_seq5, MiLcomp138241_c1_seq6, MiLcomp138241_c1_seq7, MiLcomp138241_c1_seq8, MiLcomp138241_c1_seq9, MiLcomp138367_c0_seq1, MiLcomp138367_c0_seq2, MiLcomp138367_c0_seq3, MiLcomp138367_c0_seq4, MiLcomp138367_c0_seq5, MiLcomp138367_c0_seq6, MiLcomp138684_c0_seq1, MiLcomp139095_c0_seq1, MiLcomp139095_c0_seq2, MiLcomp139144_c0_seq1, MiLcomp139144_c0_seq2, MiLcomp139317_c0_seq3, MiLcomp139317_c0_seq4, MiLcomp139349_c0_seq1, MiLcomp139358_c0_seq1, MiLcomp139358_c0_seq2, MiLcomp139358_c0_seq3, MiLcomp139358_c0_seq4, MiLcomp139450_c0_seq1, MiLcomp139450_c0_seq2, MiLcomp139450_c0_seq3, MiLcomp139464_c0_seq1, MiLcomp139550_c0_seq1, MiLcomp139550_c0_seq2, MiLcomp139586_c0_seq5, MiLcomp139586_c0_seq7, MiLcomp139604_c0_seq1, MiLcomp139683_c0_seq1, MiLcomp139734_c0_seq1, MiLcomp139734_c0_seq2, MiLcomp139734_c0_seq3, MiLcomp140055_c0_seq1, MiLcomp140066_c0_seq1, MiLcomp140066_c0_seq2, MiLcomp140109_c0_seq1, MiLcomp140109_c0_seq2, MiLcomp140248_c1_seq1, MiLcomp140248_c1_seq2, MiLcomp140296_c0_seq1, MiLcomp140296_c0_seq3, MiLcomp140296_c0_seq6, MiLcomp140296_c0_seq8, MiLcomp140301_c0_seq1, MiLcomp140305_c0_seq1, MiLcomp140320_c1_seq1, MiLcomp140320_c1_seq2, MiLcomp140453_c1_seq1, MiLcomp140453_c1_seq2, MiLcomp140453_c1_seq3, MiLcomp140453_c1_seq4, MiLcomp140453_c1_seq5, MiLcomp140453_c1_seq6, MiLcomp140527_c0_seq1, MiLcomp140619_c1_seq1, MiLcomp140711_c0_seq1, MiLcomp141057_c0_seq1, MiLcomp141080_c0_seq1, MiLcomp141130_c0_seq1, MiLcomp141135_c0_seq1, MiLcomp141135_c0_seq2, MiLcomp141227_c0_seq1, MiLcomp141281_c0_seq2, MiLcomp141293_c0_seq1, MiLcomp141293_c0_seq2, MiLcomp141413_c0_seq1, MiLcomp141413_c0_seq2, MiLcomp141413_c0_seq3, MiLcomp141413_c0_seq4, MiLcomp141426_c0_seq1, MiLcomp141638_c0_seq1, MiLcomp141638_c0_seq10, MiLcomp141638_c0_seq11, MiLcomp141638_c0_seq12, MiLcomp141638_c0_seq13, MiLcomp141638_c0_seq14, MiLcomp141638_c0_seq15, MiLcomp141638_c0_seq16, MiLcomp141638_c0_seq2, MiLcomp141638_c0_seq3, MiLcomp141638_c0_seq4, MiLcomp141638_c0_seq5, MiLcomp141638_c0_seq6, MiLcomp141638_c0_seq7, MiLcomp141638_c0_seq8, MiLcomp141638_c0_seq9, MiLcomp141658_c0_seq1, MiLcomp141658_c0_seq2, MiLcomp141746_c0_seq1, MiLcomp141757_c0_seq3, MiLcomp141757_c0_seq4, MiLcomp141757_c0_seq5, MiLcomp141912_c0_seq1, MiLcomp141912_c0_seq2, MiLcomp141949_c0_seq1, MiLcomp141949_c0_seq2, MiLcomp141949_c0_seq3, MiLcomp141949_c0_seq4, MiLcomp142083_c0_seq1, MiLcomp142301_c0_seq5, MiLcomp142301_c0_seq6, MiLcomp142346_c2_seq1, MiLcomp142346_c2_seq2, MiLcomp142346_c2_seq3, MiLcomp142346_c2_seq4, MiLcomp142346_c2_seq5, MiLcomp142347_c0_seq1, MiLcomp142347_c0_seq10, MiLcomp142347_c0_seq11, MiLcomp142347_c0_seq12, MiLcomp142347_c0_seq13, MiLcomp142347_c0_seq14, MiLcomp142347_c0_seq15, MiLcomp142347_c0_seq16, MiLcomp142347_c0_seq17, MiLcomp142347_c0_seq18, MiLcomp142347_c0_seq19, MiLcomp142347_c0_seq2, MiLcomp142347_c0_seq20, MiLcomp142347_c0_seq21, MiLcomp142347_c0_seq22, MiLcomp142347_c0_seq23, MiLcomp142347_c0_seq24, MiLcomp142347_c0_seq25, MiLcomp142347_c0_seq26, MiLcomp142347_c0_seq27, MiLcomp142347_c0_seq28, MiLcomp142347_c0_seq29, MiLcomp142347_c0_seq3, MiLcomp142347_c0_seq30, MiLcomp142347_c0_seq31, MiLcomp142347_c0_seq32, MiLcomp142347_c0_seq33, MiLcomp142347_c0_seq34, MiLcomp142347_c0_seq35, MiLcomp142347_c0_seq36, MiLcomp142347_c0_seq37, MiLcomp142347_c0_seq38, MiLcomp142347_c0_seq39, MiLcomp142347_c0_seq4, MiLcomp142347_c0_seq40, MiLcomp142347_c0_seq41, MiLcomp142347_c0_seq42, MiLcomp142347_c0_seq43, MiLcomp142347_c0_seq44, MiLcomp142347_c0_seq45, MiLcomp142347_c0_seq46, MiLcomp142347_c0_seq47, MiLcomp142347_c0_seq48, MiLcomp142347_c0_seq49, MiLcomp142347_c0_seq5, MiLcomp142347_c0_seq50, MiLcomp142347_c0_seq51, MiLcomp142347_c0_seq52, MiLcomp142347_c0_seq53, MiLcomp142347_c0_seq54, MiLcomp142347_c0_seq55, MiLcomp142347_c0_seq56, MiLcomp142347_c0_seq57, MiLcomp142347_c0_seq58, MiLcomp142347_c0_seq59, MiLcomp142347_c0_seq6, MiLcomp142347_c0_seq60, MiLcomp142347_c0_seq61, MiLcomp142347_c0_seq62, MiLcomp142347_c0_seq63, MiLcomp142347_c0_seq64, MiLcomp142347_c0_seq65, MiLcomp142347_c0_seq67, MiLcomp142347_c0_seq68, MiLcomp142347_c0_seq7, MiLcomp142347_c0_seq8, MiLcomp142347_c0_seq9, MiLcomp142405_c0_seq1, MiLcomp142618_c0_seq1, MiLcomp142822_c0_seq1, MiLcomp142822_c0_seq2, MiLcomp142886_c0_seq3, MiLcomp142907_c0_seq1, MiLcomp142917_c0_seq1, MiLcomp142930_c0_seq1, MiLcomp142930_c0_seq10, MiLcomp142930_c0_seq2, MiLcomp142930_c0_seq3, MiLcomp142930_c0_seq4, MiLcomp142930_c0_seq5, MiLcomp142930_c0_seq6, MiLcomp142930_c0_seq7, MiLcomp142930_c0_seq8, MiLcomp142930_c0_seq9, MiLcomp143119_c1_seq1, MiLcomp143136_c0_seq1, MiLcomp143136_c0_seq2, MiLcomp143168_c0_seq1, MiLcomp143168_c0_seq2, MiLcomp143168_c0_seq3, MiLcomp143168_c0_seq4, MiLcomp143168_c0_seq5, MiLcomp143168_c0_seq6, MiLcomp143168_c0_seq7, MiLcomp143211_c0_seq1, MiLcomp143211_c0_seq2, MiLcomp143211_c0_seq3, MiLcomp143211_c0_seq4, MiLcomp143211_c0_seq5, MiLcomp143211_c0_seq6, MiLcomp143212_c0_seq1, MiLcomp143212_c0_seq2, MiLcomp143301_c0_seq1, MiLcomp143373_c0_seq1, MiLcomp143373_c0_seq2, MiLcomp143430_c0_seq1, MiLcomp143430_c0_seq2, MiLcomp143430_c0_seq3, MiLcomp143519_c0_seq1, MiLcomp143519_c0_seq2, MiLcomp143519_c0_seq3, MiLcomp143559_c0_seq1, MiLcomp143599_c0_seq1, MiLcomp143599_c0_seq2, MiLcomp143599_c0_seq3, MiLcomp143599_c0_seq4, MiLcomp143612_c0_seq1, MiLcomp143612_c0_seq2, MiLcomp143612_c0_seq3, MiLcomp143612_c0_seq4, MiLcomp143664_c0_seq9, MiLcomp143684_c0_seq1, MiLcomp143684_c0_seq10, MiLcomp143684_c0_seq11, MiLcomp143684_c0_seq12, MiLcomp143684_c0_seq2, MiLcomp143684_c0_seq3, MiLcomp143684_c0_seq4, MiLcomp143684_c0_seq5, MiLcomp143684_c0_seq6, MiLcomp143684_c0_seq7, MiLcomp143684_c0_seq8, MiLcomp143684_c0_seq9, MiLcomp143718_c0_seq1, MiLcomp143718_c0_seq10, MiLcomp143718_c0_seq12, MiLcomp143718_c0_seq14, MiLcomp143718_c0_seq15, MiLcomp143718_c0_seq16, MiLcomp143718_c0_seq17, MiLcomp143718_c0_seq18, MiLcomp143718_c0_seq19, MiLcomp143718_c0_seq2, MiLcomp143718_c0_seq20, MiLcomp143718_c0_seq3, MiLcomp143718_c0_seq30, MiLcomp143718_c0_seq31, MiLcomp143718_c0_seq32, MiLcomp143718_c0_seq4, MiLcomp143718_c0_seq5, MiLcomp143718_c0_seq6, MiLcomp143718_c0_seq7, MiLcomp143718_c0_seq8, MiLcomp143718_c0_seq9, MiLcomp146773_c0_seq1, MiLcomp19931_c0_seq1, MiLcomp3848191_c0_seq1, MiLcomp449_c0_seq1, MiLcomp53832_c0_seq1, MiLcomp55398_c0_seq1, MiLcomp63800_c0_seq1, MiLcomp71034_c0_seq2, MiLcomp73703_c0_seq1, MiLcomp74448_c0_seq1, MiLcomp84333_c0_seq1, MiLcomp92045_c0_seq1, MiLcomp93016_c0_seq1, MiLcomp96046_c0_seq1